Organism: Tripterygium wilfordii
Source: MapMan bin assignment (PLAZA 5.0)

Genes assigned to this bin (5):
TWI09G1206, TWI36G1555, TWI56G0250, TWI53G0864, TWI12G1293

MapMan bin: Multi-process regulation > SnRK1-kinase regulatory system > SnRK1 protein kinase complex > regulatory subunit betagamma
Identifier: 27.3.1.4
Parent bin: Multi-process regulation > SnRK1-kinase regulatory system > SnRK1 protein kinase complex
